Organism: Camelus ferus. Proteins placed by automatic annotation (unreviewed entries).

Sub-pathway: serotonin from L-tryptophan
Step 1 of 2: tryptophan 5-monooxygenase (EC 1.14.16.4). Genes: TPH2 (A0A8B6YLA6), TPH1 (A0A8B8TR99)
  (6R)-L-erythro-5,6,7,8-tetrahydrobiopterin + L-tryptophan + O2 = 5-hydroxy-L-tryptophan + (4aS,6R)-4a-hydroxy-L-erythro-5,6,7,8-tetrahydrobiopterin [RHEA:16709]

Pathway: serotonin biosynthesis (aromatic compound metabolism) in Camelus ferus.
